mTOR signaling pathway - Petromyzon marinus (sea lamprey)
KEGG pathway pmrn04150
Organism: Petromyzon marinus (sea lamprey) (Eukaryotes > Animals > other Vertebrates > Jawless fishes)
Projected from a reference pathway through KEGG orthologs, so not all of it need apply to this organism.
Class: Environmental Information Processing > Signal transduction

The mammalian (mechanistic) target of rapamycin (mTOR) is a highly conserved serine/threonine protein kinase, which exists in two complexes termed mTOR complex 1 (mTORC1) and 2 (mTORC2). mTORC1 contains mTOR, Raptor, PRAS40, Deptor, mLST8, Tel2 and Tti1. mTORC1 is activated by the presence of growth factors, amino acids, energy status, stress and oxygen levels to regulate several biological processes, including lipid metabolism, autophagy, protein synthesis and ribosome biogenesis. On the other hand, mTORC2, which consists of mTOR, mSin1, Rictor, Protor, Deptor, mLST8, Tel2 and Tti1, responds to growth factors and controls cytoskeletal organization, metabolism and survival.

Interactions and regulation (reference wiring, genes placed by orthology)
- MIOS group (MIOS, SEH1L, WDR24, WDR59, SEC13, 116947460 [SEC13]) inhibits DEPDC5/NPRL2/NPRL3.
- SLC7A5/116957065 [SLC7A5] binds SLC3A2.
- AMP activates PRKAA2/116941984 [PRKAA].
- PRKAA2/116941984 [PRKAA] activates the complex of TSC1/TSC2 + TBC1D7 by phosphorylation.
- PRKAA2/116941984 [PRKAA] inhibits MTOR by phosphorylation.
- MTOR binds MLST8, TELO2, RPTOR and TTI1.
- MTOR activates 116950050 [CLIP1], 116938549 [GRB10]/116948726 [GRB10], 116941734 [LPIN]/116942620 [LPIN]/116945180 [LPIN] and RPS6KB1/116958093 [RPS6KB] by phosphorylation.
- TELO2 binds TTI1.
- RPS6KB1/116958093 [RPS6KB] activates EIF4B/116940860 [EIF4B] and RPS6 by phosphorylation.
- The complex of STK11 + STRADA + CAB39/116957171 [CAB39] activates PRKAA2/116941984 [PRKAA] by phosphorylation.
- ATP6V1A group (ATP6V1A, ATP6V1C1, ATP6V1D, ATP6V1E1, ATP6V1F, ATP6V1H, 116937901 [ATPeV1B], 116940570 [ATPeV1B], 116946594 [ATPeV1C], 116945471 [ATPeV1E], 116952381 [ATPeV1E], 116944883 [ATPeV1G], 116946645 [ATPeV1H]) activates LAMTOR1 group (LAMTOR1, LAMTOR2, LAMTOR3, LAMTOR4, LAMTOR5).
- LAMTOR1 group activates RRAGC.
- RRAGC activates MTOR.
- 116950996 [FNIP1] binds FLCN.
- The complex of FLCN + 116950996 [FNIP1] activates RRAGC.
- WNT1 group (WNT1, WNT3, WNT6, WNT9A, WNT10A, WNT11, WNT16, 116952268 [WNT2], 116938687 [WNT3], 116954729 [WNT6], 116943794 [WNT9]) activates the complex of FZD3 group (FZD3, FZD4, 116940954 [FZD1_7], 116947712 [FZD1_7], 116943905 [FZD2], 116954650 [FZD2], 116946589 [FZD3], 116952981 [FZD4], 116938806 [FZD5_8], 116945321 [FZD5_8], 116948707 [FZD5_8], 116939050 [FZD9_10]) + 116940040 [LRP5_6]/116944328 [LRP5_6].
- The complex of FZD3 group + 116940040 [LRP5_6]/116944328 [LRP5_6] activates DVL3/116950553 [DVL].
- DVL3/116950553 [DVL] inhibits GSK3B.
- GSK3B activates the complex of TSC1/TSC2 + TBC1D7 by phosphorylation.
- FZD3 group binds 116940040 [LRP5_6]/116944328 [LRP5_6].
- 116950897 [TNFRSF1A]/116956947 [TNFRSF1A]/116958297 [TNFRSF1A] activates IKBKB.
- IKBKB inhibits the complex of TSC1/TSC2 + TBC1D7 by phosphorylation.
- DEPTOR inhibits MTOR.
- PTEN inhibits Phosphatidylinositol-3,4,5-trisphosphate by phosphorylation.
- Phosphatidylinositol-3,4,5-trisphosphate activates PDPK1.
- PDPK1 activates 116939763 [AKT]/116953865 [AKT] by phosphorylation.
- 116939763 [AKT]/116953865 [AKT] inhibits AKT1S1 and the complex of TSC1/TSC2 + TBC1D7 by phosphorylation.
- AKT1S1 inhibits RPTOR and MTOR.
- MTOR activates 116942382 [RHOA] group (116942382 [RHOA], 116942383 [RHOA], 116947614 [RHOA], 116949440 [RHOA], 116951254 [RHOA], 116952246 [RHOA]), 103091824 [PRKCA]/116951511 [PRKCA] and 116945231 [SGK1]/116951040 [SGK1] by phosphorylation.
- INS activates 116939503 [IGF1R]/116950613 [INSR]/116953599 [INSR].
- 116939503 [IGF1R]/116950613 [INSR]/116953599 [INSR] activates 116951561 [GRB2]/116956114 [GRB2] and 116952540 [IRS1].
- 116951561 [GRB2]/116956114 [GRB2] activates SOS1.
- SOS1 activates 116945466 [HRAS]/116956509 [KRAS].
- 116945466 [HRAS]/116956509 [KRAS] activates 116947503 [BRAF] group (116947503 [BRAF], 116951212 [BRAF], 116952393 [BRAF], 116952677 [BRAF]).
- 116947503 [BRAF] group activates MAP2K1/116953551 [MAP2K1] by phosphorylation.
- MAP2K1/116953551 [MAP2K1] activates MAPK1/116958119 [ERK] by phosphorylation.
- MAPK1/116958119 [ERK] activates 116953403 [RPS6KA]/116956558 [RPS6KA] by phosphorylation.
- MAPK1/116958119 [ERK] inhibits the complex of TSC1/TSC2 + TBC1D7 by phosphorylation.
- 116953403 [RPS6KA]/116956558 [RPS6KA] inhibits the complex of TSC1/TSC2 + TBC1D7 by phosphorylation.
- 116952540 [IRS1] activates PIK3CA/PIK3CD/116948911 [PIK3R1_2_3] by phosphorylation.
- PIK3CA/PIK3CD/116948911 [PIK3R1_2_3] activates Phosphatidylinositol-3,4,5-trisphosphate.
- PIK3CA/PIK3CD/116948911 [PIK3R1_2_3] activates MTOR by phosphorylation.
- 116938549 [GRB10]/116948726 [GRB10] inhibits 116939503 [IGF1R]/116950613 [INSR]/116953599 [INSR].
- RPS6KB1/116958093 [RPS6KB] inhibits 116952540 [IRS1] by phosphorylation.

Genes
- 116952268: wingless-type MMTV integration site family, member 2 [K00182]
- 116938687: wingless-type MMTV integration site family, member 3 [K00312]
- WNT3 (116943765): wingless-type MMTV integration site family, member 3 [K00312]
- WNT6 (116948997): wingless-type MMTV integration site family, member 6 [K00445]
- 116954729: wingless-type MMTV integration site family, member 6 [K00445]
- PIK3CA (116938000): phosphatidylinositol 4,5-bisphosphate 3-kinase catalytic subunit alpha isoform [K00922; EC 2.7.1.153]
- PIK3CD (116946949): phosphatidylinositol 4,5-bisphosphate 3-kinase catalytic subunit delta isoform [K00922; EC 2.7.1.153]
- 116943794: wingless-type MMTV integration site family, member 9 [K01064]
- WNT9A (116949049): wingless-type MMTV integration site family, member 9 [K01064]
- PTEN (116956938): phosphatidylinositol 3,4,5-trisphosphate 3-phosphatase and dual-specificity protein phosphatase PTEN-like [K01110; EC 3.1.3.16, 3.1.3.48, 3.1.3.67]
- WNT10A (116938689): wingless-type MMTV integration site family, member 10 [K01357]
- WNT11 (116952465): wingless-type MMTV integration site family, member 11 [K01384]
- WNT16 (116950208): wingless-type MMTV integration site family, member 16 [K01558]
- 116946645: V-type H+-transporting ATPase subunit H [K02144]
- ATP6V1H (116951608): V-type H+-transporting ATPase subunit H [K02144]
- ATP6V1A (116955892): V-type proton ATPase catalytic subunit A [K02145; EC 7.1.2.2]
- 116937901: V-type proton ATPase subunit B-like [K02147]
- 116940570: V-type proton ATPase subunit B, brain isoform [K02147]
- ATP6V1C1 (116941701): V-type H+-transporting ATPase subunit C [K02148]
- 116946594: V-type H+-transporting ATPase subunit C [K02148]
- ATP6V1D (116944390): V-type H+-transporting ATPase subunit D [K02149]
- 116945471: V-type H+-transporting ATPase subunit E [K02150]
- 116952381: V-type H+-transporting ATPase subunit E [K02150]
- ATP6V1E1 (116958705): V-type H+-transporting ATPase subunit E [K02150]
- ATP6V1F (116952357): V-type H+-transporting ATPase subunit F [K02151]
- 116944883: V-type proton ATPase subunit G 2-like [K02152]
- 116943905: frizzled-2-like [K02235]
- 116954650: frizzled-2-like [K02235]
- FZD3 (116942604): frizzled-3 isoform X1 [K02329]
- 116946589: frizzled-3-like [K02329]
- DVL3 (116946923): segment polarity protein dishevelled [K02353]
- 116950553: segment polarity protein dishevelled [K02353]
- 116952981: frizzled-4-like [K02354]
- FZD4 (116955622): frizzled-4 [K02354]
- 116938806: frizzled-8-like [K02375]
- 116945321: frizzled-8-like [K02375]
- 116948707: frizzled-5-like [K02375]
- 116940954: frizzled-2-like [K02432]
- 116947712: frizzled-2-like [K02432]
- 116948911: phosphatidylinositol 3-kinase regulatory subunit gamma-like isoform X1 [K02649]
- 103091824: protein kinase C alpha type isoform X1 [K02677; EC 2.7.11.13]
- 116951511: protein kinase C alpha type-like [K02677; EC 2.7.11.13]
- 116945466: GTPase HRas-like [K02833]
- 116939050: frizzled-9-like [K02842]
- RPS6 (116950607): small subunit ribosomal protein S6e [K02991]
- 116940040: low-density lipoprotein receptor-related protein 6-like [K03068]
- 116944328: LOW QUALITY PROTEIN: low-density lipoprotein receptor-related protein 6-like [K03068]
- GSK3B (116955957): glycogen synthase kinase-3 beta-like isoform X1 [K03083; EC 2.7.11.26]
- SOS1 (116939699): son of sevenless [K03099]
- 116950897: tumor necrosis factor receptor superfamily member 6-like [K03158]
- 116956947: uncharacterized protein LOC116956947 isoform X1 [K03158]
- 116958297: tumor necrosis factor receptor superfamily member 1A-like isoform X1 [K03158]
- WNT1 (116949033): wingless-type MMTV integration site family, member 1 [K03209]
- EIF4B (116938585): eukaryotic translation initiation factor 4B [K03258]
- 116940860: eukaryotic translation initiation factor 4B-like isoform X1 [K03258]
- 116940357: eukaryotic translation initiation factor 4E-like isoform X1 [K03259]
- EIF4E (116950872): eukaryotic translation initiation factor 4E-like [K03259]
- EIF4E2 (116956321): eukaryotic translation initiation factor 4E type 2 isoform X1 [K03259]
- 116951561: growth factor receptor-bound protein 2 [K04364]
- 116956114: growth factor receptor-bound protein 2-like [K04364]
- 116947503: serine/threonine-protein kinase B-raf-like isoform X1 [K04365; EC 2.7.11.1]
- 116951212: serine/threonine-protein kinase A-Raf-like isoform X1 [K04365; EC 2.7.11.1]
- 116952393: serine/threonine-protein kinase A-Raf-like [K04365; EC 2.7.11.1]
- 116952677: serine/threonine-protein kinase B-raf-like [K04365; EC 2.7.11.1]
- 116953551: dual specificity mitogen-activated protein kinase kinase 1-like [K04368; EC 2.7.12.2]
- MAP2K1 (116939688): dual specificity mitogen-activated protein kinase kinase 1 [K04369; EC 2.7.12.2]
- LAMTOR3 (116950955): ragulator complex protein LAMTOR3 [K04370]
- MAPK1 (116939125): mitogen-activated protein kinase 1 [K04371; EC 2.7.11.24]
- 116958119: mitogen-activated protein kinase 1-like isoform X1 [K04371; EC 2.7.11.24]
- 116953403: ribosomal protein S6 kinase alpha-3 isoform X1 [K04373; EC 2.7.11.1]
- 116956558: ribosomal protein S6 kinase alpha-3-like isoform X1 [K04373; EC 2.7.11.1]
- 116939763: RAC-alpha serine/threonine-protein kinase [K04456; EC 2.7.11.1]
- 116953865: RAC-alpha serine/threonine-protein kinase-like [K04456; EC 2.7.11.1]
- 116942382: rho-related GTP-binding protein RhoA-D-like isoform X1 [K04513]
- 116942383: rho-related GTP-binding protein RhoA-D-like isoform X1 [K04513]
- 116947614: rho-related GTP-binding protein RhoA-D isoform X1 [K04513]
- 116949440: transforming protein RhoA-like [K04513]
- 116951254: transforming protein RhoA-like [K04513]
- 116952246: rho-related GTP-binding protein RhoC-like [K04513]
- INS (116958096): insulin [K04526]
- 116950613: insulin-like growth factor 1 receptor isoform X1 [K04527; EC 2.7.10.1]
- 116953599: insulin-like growth factor 1 receptor [K04527; EC 2.7.10.1]
- RPS6KB1 (116938280): ribosomal protein S6 kinase beta-1 [K04688; EC 2.7.11.1]
- 116958093: ribosomal protein S6 kinase beta-2-like isoform X1 [K04688; EC 2.7.11.1]
- 116939503: insulin-like growth factor 1 receptor [K05087; EC 2.7.10.1]
- PDPK1 (116949603): 3-phosphoinositide-dependent protein kinase 1 isoform X1 [K06276; EC 2.7.11.1]
- SLC3A2 (116947695): 4F2 cell-surface antigen heavy chain [K06519]
- PRKAA2 (116938273): 5'-AMP-activated protein kinase catalytic subunit alpha-2 [K07198; EC 2.7.11.31]
- 116941984: 5'-AMP-activated protein kinase catalytic subunit alpha-2-like isoform X1 [K07198; EC 2.7.11.31]
- MTOR (116937995): serine/threonine-protein kinase mTOR [K07203; EC 2.7.11.1]
- RPTOR (116956562): regulatory-associated protein of mTOR isoform X1 [K07204]
- TSC1 (116944861): tuberous sclerosis 1 [K07206]
- TSC2 (116952897): tuberous sclerosis 2 [K07207]
- IKBKB (116945032): inhibitor of nuclear factor kappa-B kinase subunit beta isoform X1 [K07209; EC 2.7.11.10]
- STK11 (116951881): serine/threonine-protein kinase STK11 isoform X1 [K07298; EC 2.7.11.1]
- 116956509: GTPase HRas [K07827]
- MLST8 (116946184): target of rapamycin complex subunit LST8 [K08266]
- STRADA (116954727): STE20-related kinase adapter protein alpha [K08271]
- CAB39 (116952548): calcium binding protein 39 [K08272]
- 116957171: calcium binding protein 39 [K08272]
- FLCN (116949529): folliculin [K09594]
- 116950050: CAP-Gly domain-containing linker protein 1 [K10421]
- TELO2 (116945864): telomere length regulation protein [K11137]
- 116945231: serine/threonine-protein kinase Sgk1-like isoform X1 [K13302; EC 2.7.11.1]
- 116951040: serine/threonine-protein kinase Sgk1-like isoform X1 [K13302; EC 2.7.11.1]
- SLC7A5 (116945763): solute carrier family 7 (L-type amino acid transporter), member 5 [K13780]
- 116957065: solute carrier family 7 (L-type amino acid transporter), member 5 [K13780]
- 116947460: protein SEC13 homolog isoform X1 [K14004]
- SEC13 (116949326): protein SEC13 homolog isoform X1 [K14004]
- SEH1L (116954043): nucleoporin SEH1 isoform X1 [K14299]
- 116941734: phosphatidate phosphatase LPIN3-like isoform X1 [K15728; EC 3.1.3.4]
- 116942620: phosphatidate phosphatase LPIN2-like isoform X1 [K15728; EC 3.1.3.4]
- 116945180: phosphatidate phosphatase LPIN1-like isoform X1 [K15728; EC 3.1.3.4]
- 116952540: insulin receptor substrate 1 [K16172]
- AKT1S1 (116939856): proline-rich AKT1 substrate 1 [K16184]
- RRAGC (116955633): Ras-related GTP-binding protein C/D [K16186]
- LAMTOR5 (116949414): ragulator complex protein LAMTOR5 [K16344]
- 116938549: growth factor receptor-bound protein 14-like isoform X1 [K20064]
- 116948726: growth factor receptor-bound protein 14-like isoform X1 [K20064]
- TBC1D7 (116946502): TBC1 domain family member 7-like [K20396]
- LAMTOR1 (116955980): ragulator complex protein LAMTOR1 [K20397]
- LAMTOR2 (116940929): ragulator complex protein LAMTOR2 [K20398]
- LAMTOR4 (116952486): ragulator complex protein LAMTOR4 [K20399]
- 116950996: folliculin-interacting protein 1 [K20400]
- DEPTOR (116957593): DEP domain-containing mTOR-interacting protein isoform X1 [K20402]
- TTI1 (116955987): TELO2-interacting protein 1 [K20403]
- DEPDC5 (116939129): GATOR complex protein DEPDC5 isoform X1 [K20404]
- NPRL2 (116939354): GATOR complex protein NPRL2 isoform X1 [K20405]
- NPRL3 (116951571): GATOR complex protein NPRL3 isoform X1 [K20406]
- MIOS (116956028): GATOR complex protein MIOS [K20407]
- WDR24 (116945036): GATOR complex protein WDR24 isoform X1 [K20408]
- WDR59 (116945923): GATOR complex protein WDR59 isoform X1 [K20409]
- MAPKAP1 (116945010): target of rapamycin complex 2 subunit MAPKAP1 isoform X1 [K20410]
- 116940035: proline-rich protein 5-like isoform X1 [K20411]
- 116939187: cytosolic arginine sensor for mTORC1 subunit 2 [K23081]
